Pathway: Pantothenate and CoA biosynthesis - Leuconostoc suionicum
KEGG pathway lsu00770
Organism: Leuconostoc suionicum (Prokaryotes > Bacteria > Bacilli > Leuconostoc)
Projected from a reference pathway through KEGG orthologs, so not all of it need apply to this organism.
Class: Metabolism > Metabolism of cofactors and vitamins

Coenzyme A biosynthesis, pantothenate => CoA (module M00120, complete in this genome):
1) Pantothenate => D-4'-Phosphopantothenate. ATP + Pantothenate <=> ADP + D-4'-Phosphopantothenate (R03018, EC 2.7.1.33). Catalysed by type I pantothenate kinase: A6B45_09055.
2) D-4'-Phosphopantothenate => (R)-4'-Phosphopantothenoyl-L-cysteine. CTP + D-4'-Phosphopantothenate + L-Cysteine <=> CMP + Diphosphate + (R)-4'-Phosphopantothenoyl-L-cysteine (R04231, EC 6.3.2.5). Catalysed by phosphopantothenoylcysteine decarboxylase / phosphopantothenate---cysteine ligase: A6B45_05805.
3) (R)-4'-Phosphopantothenoyl-L-cysteine => Pantetheine 4'-phosphate. (R)-4'-Phosphopantothenoyl-L-cysteine <=> Pantetheine 4'-phosphate + CO2 (R03269, EC 4.1.1.36). Catalysed by phosphopantothenoylcysteine decarboxylase / phosphopantothenate---cysteine ligase: A6B45_05805.
4) Pantetheine 4'-phosphate <=> Dephospho-CoA. ATP + Pantetheine 4'-phosphate <=> Diphosphate + Dephospho-CoA (R03035, EC 2.7.7.3). Catalysed by pantetheine-phosphate adenylyltransferase: coaD (A6B45_07600).
5) Dephospho-CoA => CoA. ATP + Dephospho-CoA <=> ADP + CoA (R00130, EC 2.7.1.24). Catalysed by dephospho-CoA kinase: A6B45_02565.

Further reactions:
* 2-Dehydropantoate <=> (R)-Pantoate. (R)-Pantoate + NADP+ <=> 2-Dehydropantoate + NADPH + H+ (R02472, EC 1.1.1.169). Catalysed by 2-dehydropantoate 2-reductase: A6B45_01175, A6B45_06970.
* L-Valine <=> 3-Methyl-2-oxobutanoic acid. L-Valine + 2-Oxoglutarate <=> 3-Methyl-2-oxobutanoic acid + L-Glutamate (R01214, EC 2.6.1.42). Catalysed by branched-chain amino acid aminotransferase: A6B45_06210.
* CoA + Apo-[acyl-carrier protein] => Acyl-carrier protein + Adenosine 3',5'-bisphosphate. CoA + Apo-[acyl-carrier protein] <=> Adenosine 3',5'-bisphosphate + Acyl-carrier protein (R01625, EC 2.7.8.7). Catalysed by holo-[acyl-carrier protein] synthase: A6B45_08700.
* Pyruvate => (S)-2-Acetolactate. (S)-2-Acetolactate + CO2 <=> 2 Pyruvate (R00226, EC 2.2.1.6). Catalysed by acetolactate synthase I/II/III large subunit: A6B45_02525, A6B45_09455; acetolactate synthase I/III small subunit: A6B45_09450.
* (S)-2-Acetolactate => (R)-2,3-Dihydroxy-3-methylbutanoate. (R)-2,3-Dihydroxy-3-methylbutanoate + NADP+ <=> (S)-2-Acetolactate + NADPH + H+ (R04439, EC 1.1.1.86). Catalysed by ketol-acid reductoisomerase: A6B45_09445.
* (R)-2,3-Dihydroxy-3-methylbutanoate => 3-Methyl-2-oxobutanoic acid. (R)-2,3-Dihydroxy-3-methylbutanoate <=> 3-Methyl-2-oxobutanoic acid + H2O (R04441, EC 4.2.1.9). Catalysed by dihydroxy-acid dehydratase: A6B45_09865.
* Pantetheine => Pantetheine 4'-phosphate. ATP + Pantetheine <=> ADP + Pantetheine 4'-phosphate (R02971, EC 2.7.1.33). Catalysed by type I pantothenate kinase: A6B45_09055.
* N-((R)-Pantothenoyl)-L-cysteine => (R)-4'-Phosphopantothenoyl-L-cysteine. ATP + N-((R)-Pantothenoyl)-L-cysteine <=> ADP + (R)-4'-Phosphopantothenoyl-L-cysteine (R04391, EC 2.7.1.33). Catalysed by type I pantothenate kinase: A6B45_09055.

Modules complete in this genome:
* Valine/isoleucine biosynthesis, pyruvate => valine / 2-oxobutanoate => isoleucine (M00019)
* Coenzyme A biosynthesis, pantothenate => CoA (M00120)
